Pathway: Valine, leucine and isoleucine degradation - Lineus longissimus (bootlace worm)
KEGG pathway llon00280
Organism: Lineus longissimus (bootlace worm) (Eukaryotes > Animals > other Protostomes > Ribbon worms)
Derived from the reference map by orthology, which does not show that the pathway is active here.
Class: Metabolism > Amino acid metabolism

Leucine degradation, leucine => acetoacetate + acetyl-CoA (module M00036, complete in this genome):
Step 1: L-Leucine <=> 4-Methyl-2-oxopentanoate. L-Leucine + 2-Oxoglutarate <=> 4-Methyl-2-oxopentanoate + L-Glutamate (R01090, EC 2.6.1.42). Catalysed by branched-chain amino acid aminotransferase: 135492442.
Step 2: 4-Methyl-2-oxopentanoate + Enzyme N6-(lipoyl)lysine => [Dihydrolipoyllysine-residue (2-methylpropanoyl)transferase] S-(3-methylbutanoyl)dihydrolipoyllysine. 4-Methyl-2-oxopentanoate + Thiamin diphosphate <=> 3-Methyl-1-hydroxybutyl-ThPP + CO2 (R07601, EC 1.2.4.4). Catalysed by 2-oxoisovalerate dehydrogenase E1 component subunit alpha: 135484676; 2-oxoisovalerate dehydrogenase E1 component subunit beta: 135488404. Then: 3-Methyl-1-hydroxybutyl-ThPP + Enzyme N6-(lipoyl)lysine <=> [Dihydrolipoyllysine-residue (2-methylpropanoyl)transferase] S-(3-methylbutanoyl)dihydrolipoyllysine + Thiamin diphosphate (R07602, EC 1.2.4.4). Catalysed by 2-oxoisovalerate dehydrogenase E1 component subunit alpha: 135484676; 2-oxoisovalerate dehydrogenase E1 component subunit beta: 135488404.
Step 3: [Dihydrolipoyllysine-residue (2-methylpropanoyl)transferase] S-(3-methylbutanoyl)dihydrolipoyllysine => 3-Methylbutanoyl-CoA + Enzyme N6-(dihydrolipoyl)lysine. 3-Methylbutanoyl-CoA + Enzyme N6-(dihydrolipoyl)lysine <=> CoA + [Dihydrolipoyllysine-residue (2-methylpropanoyl)transferase] S-(3-methylbutanoyl)dihydrolipoyllysine (R04097, EC 2.3.1.168). Catalysed by 2-oxoisovalerate dehydrogenase E2 component (dihydrolipoyl transacylase): 135486610.
Step 4: Enzyme N6-(dihydrolipoyl)lysine => Enzyme N6-(lipoyl)lysine. Enzyme N6-(dihydrolipoyl)lysine + NAD+ <=> Enzyme N6-(lipoyl)lysine + NADH + H+ (R07618, EC 1.8.1.4). Catalysed by dihydrolipoyl dehydrogenase: 135490629.
Step 5: From the product of step 3: 3-Methylbutanoyl-CoA => 3-Methylcrotonyl-CoA. 3-Methylbutanoyl-CoA + FAD <=> 3-Methylcrotonyl-CoA + FADH2 (R04095, EC 1.3.8.4, 1.3.8.7). Catalysed by acyl-CoA dehydrogenase: 135501176; isovaleryl-CoA dehydrogenase: 135485828.
Step 6: 3-Methylcrotonyl-CoA => 3-Methylglutaconyl-CoA. ATP + 3-Methylcrotonyl-CoA + HCO3- <=> ADP + Orthophosphate + 3-Methylglutaconyl-CoA (R04138, EC 6.4.1.4). Catalysed by 3-methylcrotonyl-CoA carboxylase alpha subunit: 135494231; 3-methylcrotonyl-CoA carboxylase beta subunit: 135487179, 135498598.
Step 7: 3-Methylglutaconyl-CoA <=> (S)-3-Hydroxy-3-methylglutaryl-CoA. (S)-3-Hydroxy-3-methylglutaryl-CoA <=> 3-Methylglutaconyl-CoA + H2O (R02085, EC 4.2.1.18). Catalysed by methylglutaconyl-CoA hydratase: 135491047.
Step 8: (S)-3-Hydroxy-3-methylglutaryl-CoA => Acetoacetate. (S)-3-Hydroxy-3-methylglutaryl-CoA <=> Acetyl-CoA + Acetoacetate (R01360, EC 4.1.3.4). Catalysed by hydroxymethylglutaryl-CoA lyase: 135503010.

Propanoyl-CoA metabolism, propanoyl-CoA => succinyl-CoA (module M00741, complete in this genome):
Step 1: Propanoyl-CoA => (S)-Methylmalonyl-CoA. ATP + Propanoyl-CoA + HCO3- <=> ADP + Orthophosphate + (S)-Methylmalonyl-CoA (R01859, EC 6.4.1.3). Catalysed by propionyl-CoA carboxylase alpha subunit: 135494819; propionyl-CoA carboxylase beta subunit: 135494498.
Step 2: (S)-Methylmalonyl-CoA <=> (R)-Methylmalonyl-CoA. (R)-Methylmalonyl-CoA <=> (S)-Methylmalonyl-CoA (R02765, EC 5.1.99.1). Catalysed by methylmalonyl-CoA/ethylmalonyl-CoA epimerase: 135483517.
Step 3: (R)-Methylmalonyl-CoA <=> Succinyl-CoA (R00833, EC 5.4.99.2). Catalysed by methylmalonyl-CoA mutase: 135500459.

Further reactions:
* 3-Methyl-2-oxobutanoic acid + Thiamin diphosphate => 2-Methyl-1-hydroxypropyl-ThPP. 3-Methyl-2-oxobutanoic acid + Thiamin diphosphate <=> 2-Methyl-1-hydroxypropyl-ThPP + CO2 (R07599, EC 1.2.4.4). Catalysed by 2-oxoisovalerate dehydrogenase E1 component subunit alpha: 135484676; 2-oxoisovalerate dehydrogenase E1 component subunit beta: 135488404.
* 2-Methyl-1-hydroxypropyl-ThPP + Enzyme N6-(lipoyl)lysine <=> [Dihydrolipoyllysine-residue (2-methylpropanoyl)transferase] S-(2-methylpropanoyl)dihydrolipoyllysine + Thiamin diphosphate (R07600, EC 1.2.4.4). Catalysed by 2-oxoisovalerate dehydrogenase E1 component subunit alpha: 135484676; 2-oxoisovalerate dehydrogenase E1 component subunit beta: 135488404.
* (S)-3-Methyl-2-oxopentanoic acid + Thiamin diphosphate => 2-Methyl-1-hydroxybutyl-ThPP. (S)-3-Methyl-2-oxopentanoic acid + Thiamin diphosphate <=> 2-Methyl-1-hydroxybutyl-ThPP + CO2 (R07603, EC 1.2.4.4). Catalysed by 2-oxoisovalerate dehydrogenase E1 component subunit alpha: 135484676; 2-oxoisovalerate dehydrogenase E1 component subunit beta: 135488404.
* Enzyme N6-(lipoyl)lysine + 2-Methyl-1-hydroxybutyl-ThPP => [Dihydrolipoyllysine-residue (2-methylpropanoyl)transferase] S-(2-methylbutanoyl)dihydrolipoyllysine + Thiamin diphosphate. 2-Methyl-1-hydroxybutyl-ThPP + Enzyme N6-(lipoyl)lysine <=> [Dihydrolipoyllysine-residue (2-methylpropanoyl)transferase] S-(2-methylbutanoyl)dihydrolipoyllysine + Thiamin diphosphate (R07604, EC 1.2.4.4). Catalysed by 2-oxoisovalerate dehydrogenase E1 component subunit alpha: 135484676; 2-oxoisovalerate dehydrogenase E1 component subunit beta: 135488404.
* [Dihydrolipoyllysine-residue (2-methylpropanoyl)transferase] S-(2-methylbutanoyl)dihydrolipoyllysine => (S)-2-Methylbutanoyl-CoA + Enzyme N6-(dihydrolipoyl)lysine. (S)-2-Methylbutanoyl-CoA + Enzyme N6-(dihydrolipoyl)lysine <=> CoA + [Dihydrolipoyllysine-residue (2-methylpropanoyl)transferase] S-(2-methylbutanoyl)dihydrolipoyllysine (R03174, EC 2.3.1.168). Catalysed by 2-oxoisovalerate dehydrogenase E2 component (dihydrolipoyl transacylase): 135486610.
* (S)-2-Methylbutanoyl-CoA => 2-Methylbut-2-enoyl-CoA. (S)-2-Methylbutanoyl-CoA + Acceptor <=> 2-Methylbut-2-enoyl-CoA + Reduced acceptor (R03172, EC 1.3.8.1, 1.3.8.5, 1.3.8.7). Catalysed by butyryl-CoA dehydrogenase: 135483850; acyl-CoA dehydrogenase: 135501176; short-chain 2-methylacyl-CoA dehydrogenase: 135495178.
* 2-Methylbut-2-enoyl-CoA => (2S,3S)-3-Hydroxy-2-methylbutanoyl-CoA. (2S,3S)-3-Hydroxy-2-methylbutanoyl-CoA <=> 2-Methylbut-2-enoyl-CoA + H2O (R04204, EC 4.2.1.17). Catalysed by enoyl-CoA hydratase: 135493993; enoyl-CoA hydratase / long-chain 3-hydroxyacyl-CoA dehydrogenase: 135486866.
* (2S,3S)-3-Hydroxy-2-methylbutanoyl-CoA <=> 2-Methylacetoacetyl-CoA. (2S,3S)-3-Hydroxy-2-methylbutanoyl-CoA + NAD+ <=> 2-Methylacetoacetyl-CoA + NADH + H+ (R04203, EC 1.1.1.178, 1.1.1.35). Catalysed by 3-hydroxyacyl-CoA dehydrogenase: 135486652; 3-hydroxyacyl-CoA dehydrogenase / 3-hydroxy-2-methylbutyryl-CoA dehydrogenase: 135491141.
* 2-Methylacetoacetyl-CoA => Propanoyl-CoA + Acetyl-CoA. Propanoyl-CoA + Acetyl-CoA <=> CoA + 2-Methylacetoacetyl-CoA (R00927, EC 2.3.1.16). Catalysed by acetyl-CoA acyltransferase 2: 135492212; acetyl-CoA acyltransferase: 135486027, 135493694.
* Acetyl-CoA <=> Acetoacetyl-CoA. 2 Acetyl-CoA <=> CoA + Acetoacetyl-CoA (R00238, EC 2.3.1.16, 2.3.1.9). Catalysed by acetyl-CoA C-acetyltransferase: 135487932, 135487974; acetyl-CoA acyltransferase 2: 135492212; acetyl-CoA acyltransferase: 135486027, 135493694.
* Acetyl-CoA + Acetoacetyl-CoA => (S)-3-Hydroxy-3-methylglutaryl-CoA. (S)-3-Hydroxy-3-methylglutaryl-CoA + CoA <=> Acetyl-CoA + H2O + Acetoacetyl-CoA (R01978, EC 2.3.3.10). Catalysed by hydroxymethylglutaryl-CoA synthase: 135486174.
* [Dihydrolipoyllysine-residue (2-methylpropanoyl)transferase] S-(2-methylpropanoyl)dihydrolipoyllysine => 2-Methylpropanoyl-CoA + Enzyme N6-(dihydrolipoyl)lysine. 2-Methylpropanoyl-CoA + Enzyme N6-(dihydrolipoyl)lysine <=> CoA + [Dihydrolipoyllysine-residue (2-methylpropanoyl)transferase] S-(2-methylpropanoyl)dihydrolipoyllysine (R02662, EC 2.3.1.168). Catalysed by 2-oxoisovalerate dehydrogenase E2 component (dihydrolipoyl transacylase): 135486610.
* 2-Methylpropanoyl-CoA => 2-Methylprop-2-enoyl-CoA. 2-Methylpropanoyl-CoA + Acceptor <=> 2-Methylprop-2-enoyl-CoA + Reduced acceptor (R02661, EC 1.3.8.1, 1.3.8.5, 1.3.8.7). Catalysed by butyryl-CoA dehydrogenase: 135483850; acyl-CoA dehydrogenase: 135501176; short-chain 2-methylacyl-CoA dehydrogenase: 135495178.
* 2-Methylprop-2-enoyl-CoA => (S)-3-Hydroxyisobutyryl-CoA. 2-Methylprop-2-enoyl-CoA + H2O <=> (S)-3-Hydroxyisobutyryl-CoA (R04224, EC 4.2.1.17). Catalysed by enoyl-CoA hydratase: 135493993; enoyl-CoA hydratase / long-chain 3-hydroxyacyl-CoA dehydrogenase: 135486866.
* (S)-3-Hydroxyisobutyryl-CoA => (S)-3-Hydroxyisobutyrate. (S)-3-Hydroxyisobutyryl-CoA + H2O <=> CoA + (S)-3-Hydroxyisobutyrate (R05064, EC 3.1.2.4). Catalysed by 3-hydroxyisobutyryl-CoA hydrolase: 135498133.
* (S)-3-Hydroxyisobutyrate <=> (S)-Methylmalonate semialdehyde. (S)-3-Hydroxyisobutyrate + NAD+ <=> (S)-Methylmalonate semialdehyde + NADH + H+ (R05066, EC 1.1.1.31). Catalysed by 3-hydroxyisobutyrate dehydrogenase: 135498157.
* (S)-Methylmalonate semialdehyde => Methylmalonate. (S)-Methylmalonate semialdehyde + NAD+ + H2O <=> Methylmalonate + NADH + H+ (R03869, EC 1.2.1.3). Catalysed by aldehyde dehydrogenase (NAD+): 135482569, 135482854, 135487651, 135495338; aldehyde dehydrogenase family 9 member A1: 135500272; aldehyde dehydrogenase family 7 member A1: 135482481.
* Methylmalonate => (R)-Methylmalonyl-CoA. Methylmalonate + CoA + ATP <=> (R)-Methylmalonyl-CoA + AMP + Diphosphate (R03383, EC 6.2.1.-). Catalysed by malonyl-CoA/methylmalonyl-CoA synthetase: 135495586.
* 3-Methylcrotonyl-CoA <=> 3-Hydroxyisovaleryl-CoA. 3-Hydroxyisovaleryl-CoA <=> 3-Methylcrotonyl-CoA + H2O (R04137, EC 4.2.1.17). Catalysed by enoyl-CoA hydratase: 135493993; enoyl-CoA hydratase / long-chain 3-hydroxyacyl-CoA dehydrogenase: 135486866.
* Acetoacetate <=> Acetoacetyl-CoA. Succinyl-CoA + Acetoacetate <=> Succinate + Acetoacetyl-CoA (R00410, EC 2.8.3.5). Catalysed by 3-oxoacid CoA-transferase: 135486044.
* Acetoacetate => Acetoacetyl-CoA. ATP + Acetoacetate + CoA <=> AMP + Diphosphate + Acetoacetyl-CoA (R01357, EC 6.2.1.16). Catalysed by acetoacetyl-CoA synthetase: 135483316.
* L-Valine <=> 3-Methyl-2-oxobutanoic acid. L-Valine + 2-Oxoglutarate <=> 3-Methyl-2-oxobutanoic acid + L-Glutamate (R01214, EC 2.6.1.42). Catalysed by branched-chain amino acid aminotransferase: 135492442.
* (R)-3-Amino-2-methylpropanoate <=> 2-Methyl-3-oxopropanoate. (R)-3-Amino-2-methylpropanoate + Pyruvate <=> 2-Methyl-3-oxopropanoate + L-Alanine (R02050, EC 2.6.1.40). Catalysed by alanine-glyoxylate transaminase / (R)-3-amino-2-methylpropionate-pyruvate transaminase: 135495454.
* 2-Methyl-3-oxopropanoate => Propanoyl-CoA. 2-Methyl-3-oxopropanoate + CoA + NAD+ <=> Propanoyl-CoA + CO2 + NADH + H+ (R00922, EC 1.2.1.27). Catalysed by malonate-semialdehyde dehydrogenase (acetylating) / methylmalonate-semialdehyde dehydrogenase: 135484540.
* L-Isoleucine => (S)-3-Methyl-2-oxopentanoic acid. L-Isoleucine + H2O + Oxygen <=> (S)-3-Methyl-2-oxopentanoic acid + Ammonia + Hydrogen peroxide (R02197, EC 1.4.3.2). Catalysed by L-amino-acid oxidase: 135484249.
* L-Isoleucine <=> (S)-3-Methyl-2-oxopentanoic acid. L-Isoleucine + 2-Oxoglutarate <=> (S)-3-Methyl-2-oxopentanoic acid + L-Glutamate (R02199, EC 2.6.1.42). Catalysed by branched-chain amino acid aminotransferase: 135492442.
* L-3-Aminoisobutanoate <=> (S)-Methylmalonate semialdehyde. L-3-Aminoisobutanoate + 2-Oxoglutarate <=> (S)-Methylmalonate semialdehyde + L-Glutamate (R04188, EC 2.6.1.22). Catalysed by 4-aminobutyrate aminotransferase / (S)-3-amino-2-methylpropionate transaminase: 135493161.

Modules complete in this genome:
* Leucine degradation, leucine => acetoacetate + acetyl-CoA (M00036)
* Propanoyl-CoA metabolism, propanoyl-CoA => succinyl-CoA (M00741)
